Acarbose and validamycin biosynthesis - Cellvibrio japonicus
KEGG pathway cja00525
Organism: Cellvibrio japonicus (Prokaryotes > Bacteria > other Gammaproteobacteria > Cellvibrio)
Projected from a reference pathway through KEGG orthologs, so not all of it need apply to this organism.
Class: Metabolism > Biosynthesis of other secondary metabolites

[Reactions]
alpha-D-Sedoheptulopyranose 7-phosphate => 2-epi-5-epi-Valiolone. alpha-D-Sedoheptulopyranose 7-phosphate <=> 2-epi-5-epi-Valiolone + Orthophosphate (R10937, EC 4.2.3.152). Catalysed by 2-epi-5-epi-valiolone synthase: CJA_3250.
1-epi-Valienol 7-phosphate <=> 1,7-Diphospho-1-epi-valienol (R11245). Catalysed by 1-epi-valienol-7-phosphate kinase: CJA_3256.
1,7-Diphospho-1-epi-valienol => NDP-1-epi-valienol 7-phosphate. 1,7-Diphospho-1-epi-valienol + Nucleoside triphosphate <=> NDP-1-epi-valienol 7-phosphate + Diphosphate (R11246, EC 2.7.7.91). Catalysed by valienol-1-phosphate guanylyltransferase: glgC (CJA_3254).
dTDP-4-amino-4,6-dideoxy-D-glucose + NDP-1-epi-valienol 7-phosphate => dTDP-acarviose-7-phosphate. NDP-1-epi-valienol 7-phosphate + dTDP-4-amino-4,6-dideoxy-D-glucose <=> dTDP-acarviose-7-phosphate (R11247, EC 2.4.-.-). Catalysed by glycosyltransferase AcbS: gt5B (CJA_3255).
Valienone => Valienone 7-phosphate. Valienone + ATP <=> Valienone 7-phosphate + ADP (R11234, EC 2.7.1.214). Catalysed by C7-cyclitol 7-kinase: CJA_3253.
1-epi-Valienol 1-phosphate => NDP-1-epi-valienol. 1-epi-Valienol 1-phosphate + Nucleoside triphosphate <=> NDP-1-epi-valienol + Diphosphate (R11237, EC 2.7.7.91). Catalysed by valienol-1-phosphate guanylyltransferase: glgC.
Acarbose => Acarbose 7IV-phosphate. ATP + Acarbose <=> ADP + Acarbose 7IV-phosphate (R11184, EC 2.7.1.187). Catalysed by acarbose 7IV-phosphotransferase: CJA_3262.
Valienol 1-phosphate => GDP-valienol. GTP + Valienol 1-phosphate <=> Diphosphate + GDP-valienol (R11402, EC 2.7.7.91). Catalysed by valienol-1-phosphate guanylyltransferase: glgC.
D-Glucose 1-phosphate => dTDP-glucose. dTTP + D-Glucose 1-phosphate <=> Diphosphate + dTDP-glucose (R02328, EC 2.7.7.24). Catalysed by glucose-1-phosphate thymidylyltransferase: rfbA (CJA_3436).
dTDP-glucose => dTDP-4-oxo-6-deoxy-D-glucose. dTDP-glucose <=> dTDP-4-oxo-6-deoxy-D-glucose + H2O (R06513, EC 4.2.1.46). Catalysed by dTDP-glucose 4,6-dehydratase: rfbB (CJA_3435).
dTDP-4-oxo-6-deoxy-D-glucose => dTDP-4-amino-4,6-dideoxy-D-glucose. dTDP-4-amino-4,6-dideoxy-D-glucose + 2-Oxoglutarate <=> dTDP-4-oxo-6-deoxy-D-glucose + L-Glutamate (R02773, EC 2.6.1.33). Catalysed by dTDP-4-amino-4,6-dideoxy-D-glucose transaminase: CJA_3257.

[Compounds on the reference map, across all species]
D-Glucose 1-phosphate; dTDP-glucose; dTDP-4-amino-4,6-dideoxy-D-glucose; Acarbose; dTDP-4-oxo-6-deoxy-D-glucose; Validamycin A; 2-epi-5-epi-Valiolone; 2-epi-5-epi-Valiolone 7-phosphate; 5-epi-Valiolone 7-phosphate; 5-epi-Valiolone; 2-Keto-5-epi-valiolone; Valienone; Valienone 7-phosphate; Salbostatin; Cetoniacytone A; Validoxylamine A; alpha-D-Sedoheptulopyranose 7-phosphate; Acarbose 7IV-phosphate; 5-epi-Valiolol 7-phosphate; 1-epi-Valienol 7-phosphate; 1,7-Diphospho-1-epi-valienol; NDP-1-epi-valienol 7-phosphate; dTDP-acarviose-7-phosphate; 1-epi-Valienol 1-phosphate; NDP-1-epi-valienol; Salbostatin 6'-phosphate; Validamine 7-phosphate; Validone 7-phosphate; Validoxylamine A 7'-phosphate; 2-Amino-5-epi-valiolone; 2-Aminovalienone; Cetoniacytone B; Validamycin B; Valienol 1-phosphate; GDP-valienol; Valienol 7-phosphate

[Related pathways]
Pentose phosphate pathway; Amino sugar and nucleotide sugar metabolism
